MapMan bin: Protein translocation > chloroplast > thylakoid membrane SRP insertion system
Species: Fragaria vesca
Database: MapMan bin assignment (PLAZA 5.0)
Identifier: 23.1.7
Parent bin: Protein translocation > chloroplast
Child terms with annotated genes: Protein translocation > chloroplast > thylakoid membrane SRP insertion system > TIC-to-SRP handover factor (LTD) (1); Protein translocation > chloroplast > thylakoid membrane SRP insertion system > stromal sorting factor (STIC2) (1); Protein translocation > chloroplast > thylakoid membrane SRP insertion system > SRP43-SRP54 transit complex (2); Protein translocation > chloroplast > thylakoid membrane SRP insertion system > SRP receptor protein (cpFtsY) (1); Protein translocation > chloroplast > thylakoid membrane SRP insertion system > membrane insertase (ALB3/ALB4) (2)

Protein translocation > chloroplast > thylakoid membrane SRP insertion system > TIC-to-SRP handover factor (LTD) (1):
FvH4_3g22190

Protein translocation > chloroplast > thylakoid membrane SRP insertion system > stromal sorting factor (STIC2) (1):
- FvH4_2g41160

Protein translocation > chloroplast > thylakoid membrane SRP insertion system > SRP43-SRP54 transit complex (2):
- FvH4_2g16010
- FvH4_6g19110

Protein translocation > chloroplast > thylakoid membrane SRP insertion system > SRP receptor protein (cpFtsY) (1):
- FvH4_7g13420

Protein translocation > chloroplast > thylakoid membrane SRP insertion system > membrane insertase (ALB3/ALB4) (2):
FvH4_3g35720 FvH4_4g25090
